DNA replication in Fusarium graminearum PH-1

Class: Genetic information processing. Proteins placed by automatic annotation (unreviewed entries).

Member: ribonucleoside-diphosphate reductase (EC 1.17.4.1). Genes: FGRAMPH1_01T17277 (A0A1C3YJL7)
  a 2'-deoxyribonucleoside 5'-diphosphate + [thioredoxin]-disulfide + H2O = a ribonucleoside 5'-diphosphate + [thioredoxin]-dithiol [RHEA:23252]
